A KEGG organism pathway
Organism: Hirschia baltica (Prokaryotes > Bacteria > Alphaproteobacteria > Hirschia)
Derived from the reference map by orthology, which does not show that the pathway is active here.

Reaction sequence 1 (genes listed for only part of it):
1) Tetrahydrofolate <=> 5,10-Methylenetetrahydrofolate. 5,10-Methylenetetrahydrofolate + Glycine + H2O <=> Tetrahydrofolate + L-Serine (R00945, EC 2.1.2.1). Catalysed by glycine hydroxymethyltransferase: Hbal_1373.
2) 5,10-Methylenetetrahydrofolate <=> 5,10-Methenyltetrahydrofolate. 5,10-Methylenetetrahydrofolate + NADP+ <=> 5,10-Methenyltetrahydrofolate + NADPH (R01220, EC 1.5.1.5). Catalysed by methylenetetrahydrofolate dehydrogenase (NADP+) / methenyltetrahydrofolate cyclohydrolase: Hbal_2913.
3) 5,10-Methenyltetrahydrofolate <=> 10-Formyltetrahydrofolate. 5,10-Methenyltetrahydrofolate + H2O <=> 10-Formyltetrahydrofolate + H+ (R01655, EC 3.5.4.9). Catalysed by methylenetetrahydrofolate dehydrogenase (NADP+) / methenyltetrahydrofolate cyclohydrolase: Hbal_2913.
4) 10-Formyltetrahydrofolate <=> Tetrahydrofolate. Reaction R00943. No gene is listed for this step.

Reaction sequence 2 (genes listed for only part of it):
1) L-Methionine => S-Adenosyl-L-methionine. Orthophosphate + Diphosphate + S-Adenosyl-L-methionine <=> ATP + L-Methionine + H2O (R00177, EC 2.5.1.6). Catalysed by S-adenosylmethionine synthetase: Hbal_3057.
2) S-Adenosyl-L-methionine => S-Adenosyl-L-homocysteine. S-Adenosyl-L-methionine + DNA cytosine <=> S-Adenosyl-L-homocysteine + 5-Methylcytosine in DNA (R04858, EC 2.1.1.37). Catalysed by DNA (cytosine-5)-methyltransferase 1: Hbal_0935.
3) S-Adenosyl-L-homocysteine => L-Homocysteine. S-Adenosyl-L-homocysteine + H2O <=> Adenosine + L-Homocysteine (R00192, EC 3.13.2.1). Catalysed by adenosylhomocysteinase: Hbal_0192.
4) L-Serine + L-Homocysteine => L-Cystathionine. Reaction R01290. No gene is listed for this step.

Further reactions:
- 5-Methyltetrahydrofolate <=> Tetrahydrofolate. 5-Methyltetrahydrofolate + L-Homocysteine <=> Tetrahydrofolate + L-Methionine (R00946, EC 2.1.1.13). Catalysed by 5-methyltetrahydrofolate--homocysteine methyltransferase: Hbal_0373, Hbal_0375.
- Tetrahydrofolate <=> 5,10-Methylenetetrahydrofolate. [Protein]-S8-aminomethyldihydrolipoyllysine + Tetrahydrofolate <=> Dihydrolipoylprotein + 5,10-Methylenetetrahydrofolate + Ammonia (R04125, EC 2.1.2.10). Catalysed by glycine cleavage system T protein (aminomethyltransferase): Hbal_1049.
- 5,10-Methylenetetrahydrofolate <=> Dihydrofolate. dUMP + 5,10-Methylenetetrahydrofolate <=> Dihydrofolate + dTMP (R02101, EC 2.1.1.45). Catalysed by thymidylate synthase: Hbal_0454.
- Dihydrofolate <=> Tetrahydrofolate. Tetrahydrofolate + NAD+ <=> Dihydrofolate + NADH + H+ (R00936, EC 1.5.1.3). Catalysed by dihydrofolate reductase: Hbal_0457.
- Dihydrofolate <=> Tetrahydrofolate. Tetrahydrofolate + NADP+ <=> Dihydrofolate + NADPH + H+ (R00939, EC 1.5.1.3). Catalysed by dihydrofolate reductase: Hbal_0457.
- 5,10-Methylenetetrahydrofolate => 5-Methyltetrahydrofolate. 5-Methyltetrahydrofolate + NAD+ <=> 5,10-Methylenetetrahydrofolate + NADH + H+ (R07168, EC 1.5.1.54). Catalysed by methylenetetrahydrofolate reductase (NADH): Hbal_0372.
- 5,10-Methenyltetrahydrofolate => Folinic acid. Folinic acid <=> 5,10-Methenyltetrahydrofolate + H2O (R02300, EC 2.1.2.10). Catalysed by glycine cleavage system T protein (aminomethyltransferase): Hbal_1049.
- Folinic acid => 5,10-Methenyltetrahydrofolate. ATP + Folinic acid + H+ <=> ADP + Orthophosphate + 5,10-Methenyltetrahydrofolate (R02301, EC 6.3.3.2). Catalysed by 5-formyltetrahydrofolate cyclo-ligase: Hbal_2917.
- 5,10-Methenyltetrahydrofolate => Tetrahydrofolate. 5'-Phosphoribosylglycinamide + 5,10-Methenyltetrahydrofolate + H2O <=> 5'-Phosphoribosyl-N-formylglycinamide + Tetrahydrofolate (R04326, EC 2.1.2.2). Catalysed by phosphoribosylglycinamide formyltransferase 1: Hbal_1917.
- 10-Formyltetrahydrofolate => Tetrahydrofolate. 10-Formyltetrahydrofolate + H2O <=> Formate + Tetrahydrofolate (R00944, EC 3.5.1.10). Catalysed by formyltetrahydrofolate deformylase: Hbal_0897.
- 10-Formyltetrahydrofolate <=> Tetrahydrofolate. 10-Formyltetrahydrofolate + 5'-Phosphoribosylglycinamide <=> Tetrahydrofolate + 5'-Phosphoribosyl-N-formylglycinamide (R04325, EC 2.1.2.2). Catalysed by phosphoribosylglycinamide formyltransferase 1: Hbal_1917.
- 10-Formyltetrahydrofolate <=> Tetrahydrofolate. 10-Formyltetrahydrofolate + 1-(5'-Phosphoribosyl)-5-amino-4-imidazolecarboxamide <=> Tetrahydrofolate + 1-(5'-Phosphoribosyl)-5-formamido-4-imidazolecarboxamide (R04560, EC 2.1.2.3). Catalysed by phosphoribosylaminoimidazolecarboxamide formyltransferase / IMP cyclohydrolase: Hbal_3013.
- Folate => Tetrahydrofolate. Tetrahydrofolate + 2 NAD+ <=> Folate + 2 NADH + 2 H+ (R00937, EC 1.5.1.3). Catalysed by dihydrofolate reductase: Hbal_0457.
- Folate => Tetrahydrofolate. Tetrahydrofolate + 2 NADP+ <=> Folate + 2 NADPH + 2 H+ (R00940, EC 1.5.1.3). Catalysed by dihydrofolate reductase: Hbal_0457.
- Folate <=> Dihydrofolate. Dihydrofolate + NAD+ <=> Folate + NADH + H+ (R02235, EC 1.5.1.3). Catalysed by dihydrofolate reductase: Hbal_0457.
- Folate <=> Dihydrofolate. Dihydrofolate + NADP+ <=> Folate + NADPH + H+ (R02236, EC 1.5.1.3). Catalysed by dihydrofolate reductase: Hbal_0457.

Other genes on the map:
- Hbal_1051: Glycine dehydrogenase (decarboxylating) [K00282; EC 1.4.4.2]
- Hbal_1053: Glycine dehydrogenase (decarboxylating) [K00283; EC 1.4.4.2]
- Hbal_1617: dihydrolipoamide dehydrogenase [K00382; EC 1.8.1.4]
- Hbal_1685: dihydrolipoamide dehydrogenase [K00382; EC 1.8.1.4]
- Hbal_2239: dihydrolipoamide dehydrogenase [K00382; EC 1.8.1.4]
- Hbal_1050: glycine cleavage H-protein [K02437]

This pathway is One carbon pool by folate - Hirschia baltica.
KEGG pathway hba00670
Class: Metabolism > Metabolism of cofactors and vitamins

Modules complete in this genome:
- Glycine cleavage system (M00621)
